Organism: Populus trichocarpa
Source: PoplarCyc Gramene table (computationally predicted pathway/genome database)
The source copy stores no step order; order and directions below are inferred from shared metabolites.

Reactions in order:
1. geranyl diphosphate + 3-methylbut-3-en-1-yl diphosphate => (2E,6E)-farnesyl diphosphate + diphosphate (EC 2.5.1.10)
   enzyme: (2E,6E)-farnesyl diphosphate synthase, encoded by GDPS-53445, GDPS-49144, GDPS-51319, GDPS-51575, GDPS-49266, GDPS-47104, GDPS-48210, GDPS-51406, GDPS-52205
2. geranyl diphosphate + H2O => (3S)-linalool + diphosphate (EC 4.2.3.25)
   enzyme: S-linalool synthase, encoded by GDPS-49119, GDPS-47031

Genes (11): GDPS-53445, GDPS-49144, GDPS-51319, GDPS-51575, GDPS-49266, GDPS-47104, GDPS-48210, GDPS-51406, GDPS-52205, GDPS-49119, GDPS-47031

This is the pathway linalool biosynthesis

Identifier: PWY2OL-4
Pathway class: Linalool Biosynthesis
Evidence in the reference record: computational

Summary (from the reference record of this pathway):
General Background Linalool is an acyclic monoterpene alcohol with a pleasant fragrance associated with a diverse array of plant. It is a primary compound in floral scent research. Both (3R)-linalool and (3S)-linalool enantiomeric forms occur in nature. Linalool is involved as an attractant in plant interactions with pollinators, herbivores and parasitoids. It has also been shown to be induced by artificial wounding and by jasmonic acid [PMID 17440821]. The de novo synthesis of linalool has been demonstrated in floral tissues [PMID 17440821], barks and roots. Fungi, junipers, dicots and monocots emit linalool along with other monoterpenoids. Even though fungi typically do not produce monoterpenes, the de novo synthesis of linalool was demonstrate in the wine yeast strain, S. cerevisiae M522, in the absence of grape derived precursors [PMID 15668008]. Recently, it has been demonstrated that linalool is a potent precursor for an advanced biofuel. It can be chemically converted to 1-methyl-cyclopent-2-enol and isobutylene. Dehydration of the alcohol gives rise to methylcyclopentadiene dimers which can be converted into a high density fuel [PMID 21488169]. About this Pathway This superpathway describes the production of the two linalool enantiomers (3R)-linalool and (3S)-linalool, which does not necessarily occur in the same organism. The C10 monoterpene geranyl diphosphate (GPP) is synthesized from the C5 compounds isopentenyl diphosphate and dimethylallyl diphosphate by the action of EC 2.5.1.1, dimethylallyltranstransferase [PMID 11848932]. (3S)-linalool is produced in a single step from geranyl diphosphate by the monomeric enzyme EC 4.2.3.25, S-linalool synthase (LIS), which was discovered in the plant Clarkia breweri [PMID 7864636]. LIS activity is detected only in floral tissues of the plant. (3R)-linalool is produced in a single step from geranyl diphosphate by EC 4.2.3.26, R-linalool synthase, which was discovered in Mentha aquatica citrata (bergamot mint) [PMID 12176064].
